MapMan bin: Vesicle trafficking > post-Golgi trafficking > target membrane fusion > membrane fusion complexes > R-type SNARE longin components > SEC22-group component
Species: Arabidopsis thaliana
Database: MapMan bin assignment (PLAZA 5.0)
Identifier: 22.3.5.1.5.3
Parent bin: Vesicle trafficking > post-Golgi trafficking > target membrane fusion > membrane fusion complexes > R-type SNARE longin components

Genes assigned to this bin (2):
- AT5G52270 (SNARE-like superfamily protein)
- SEC22 (Synaptobrevin family protein)
